FoF1-type ATP synthase in SAR86 cluster bacterium

Genome GCA_023703515.1 (Gammaproteobacteria); 8 of 12 orthologous groups present.

- AtpA, FoF1-type ATP synthase, alpha subunit (COG0056; EC 7.1.2.2): M9B40_05455 (URQ63172.1, 515 aa)
- AtpD, FoF1-type ATP synthase, beta subunit (COG0055; EC 7.1.2.2): M9B40_05445 (URQ63170.1, 462 aa)
- AtpG, FoF1-type ATP synthase, gamma subunit (COG0224; EC 7.1.2.2): M9B40_05450 (URQ63171.1, 288 aa)
- AtpH, FoF1-type ATP synthase, delta subunit (COG0712; EC 7.1.2.2): M9B40_05460 (URQ63173.1, 172 aa)
- AtpC, FoF1-type ATP synthase, epsilon subunit (COG0355; EC 7.1.2.2): M9B40_05440 (URQ63169.1, 139 aa)
- AtpB, FoF1-type ATP synthase, membrane subunit a (COG0356; EC 7.1.2.2): M9B40_05475 (URQ63176.1, 333 aa)
- AtpF, FoF1-type ATP synthase, membrane subunit b or b' (COG0711; EC 7.1.2.2): M9B40_05465 (URQ63174.1, 158 aa)
- AtpE, FoF1-type ATP synthase, membrane subunit c/Archaeal/vacuolar-type H+-ATPase, subunit K (COG0636; EC 7.1.2.2): M9B40_05470 (URQ63175.1, 79 aa)
Not found in this genome: AtpI (COG3312), AtpZ (COG5336), Atp1 (COG5756), AtpR (COG5757)
